Fatty acid beta-oxidation in Sphingobium cloacae

Class: Lipid metabolism. Proteins placed by automatic annotation (unreviewed entries).

Member: 3-hydroxyacyl-CoA dehydrogenase (EC 1.1.1.35). Genes: SCLO_1006290 (A0A1E1EZH9), SCLO_1012600 (A0A1E1F1C7)
  a (3S)-3-hydroxyacyl-CoA + NAD(+) = a 3-oxoacyl-CoA + NADH + H(+) [RHEA:22432]
